# Lipoic acid metabolism - Dyadobacter endophyticus
KEGG pathway dend00785
Organism: Dyadobacter endophyticus (Prokaryotes > Bacteria > Bacteroidota > Dyadobacter)
The steps and any description are KEGG's general ones. This genome's genes are matched to them by orthology.
Only part of this genome's gene assignments is listed here.
Class: Metabolism > Metabolism of cofactors and vitamins

Lipoic acid biosynthesis, plants and bacteria, octanoyl-ACP => dihydrolipoyl-E2/H (module M00881, complete in this genome)
1. Octanoyl-[acp] => [Lipoyl-carrier protein E2]-N6-octanoyl-L-lysine. Octanoyl-[acp] + Lipoyl-carrier protein E2 <=> [Lipoyl-carrier protein E2]-N6-octanoyl-L-lysine + Acyl-carrier protein (R12427, EC 2.3.1.181). Catalysed by lipoyl(octanoyl) transferase: lipB (ACN9ML_21555).
2. [Lipoyl-carrier protein E2]-N6-octanoyl-L-lysine => Enzyme N6-(dihydrolipoyl)lysine. [Lipoyl-carrier protein E2]-N6-octanoyl-L-lysine + [Fe-S] cluster scaffold protein carrying a [4Fe-4S]2+ cluster + 2 S-Adenosyl-L-methionine + 2 Reduced [2Fe-2S] ferredoxin + 8 H+ <=> Enzyme N6-(dihydrolipoyl)lysine + [Fe-S] cluster scaffold protein + 2 Hydrogen sulfide + 4 Fe2+ + 2 L-Methionine + 2 5'-Deoxyadenosine + 2 Oxidized [2Fe-2S] ferredoxin (R12423, EC 2.8.1.8). Catalysed by lipoyl synthase: lipA (ACN9ML_18925).
3. From the substrate of step 1: Octanoyl-[acp] => [Glycine cleavage system H]-N6-octanoyl-L-lysine. Octanoyl-[acp] + Glycine cleavage system H <=> [Glycine cleavage system H]-N6-octanoyl-L-lysine + Acyl-carrier protein (R12428, EC 2.3.1.181). Catalysed by lipoyl(octanoyl) transferase: lipB.
4. [Glycine cleavage system H]-N6-octanoyl-L-lysine => Dihydrolipoylprotein. [Glycine cleavage system H]-N6-octanoyl-L-lysine + [Fe-S] cluster scaffold protein carrying a [4Fe-4S]2+ cluster + 2 S-Adenosyl-L-methionine + 2 Reduced [2Fe-2S] ferredoxin + 8 H+ <=> Dihydrolipoylprotein + [Fe-S] cluster scaffold protein + 2 Hydrogen sulfide + 4 Fe2+ + 2 L-Methionine + 2 5'-Deoxyadenosine + 2 Oxidized [2Fe-2S] ferredoxin (R12424, EC 2.8.1.8). Catalysed by lipoyl synthase: lipA.

Glycine cleavage system (module M00621, complete in this genome)
1. Glycine + Lipoylprotein <=> [Protein]-S8-aminomethyldihydrolipoyllysine + CO2 (R03425, EC 1.4.4.2). Catalysed by glycine cleavage system P protein (glycine dehydrogenase): gcvP (ACN9ML_23345).
2. [Protein]-S8-aminomethyldihydrolipoyllysine + Tetrahydrofolate <=> Dihydrolipoylprotein + 5,10-Methylenetetrahydrofolate + Ammonia (R04125, EC 2.1.2.10). Catalysed by glycine cleavage system T protein (aminomethyltransferase): gcvT (ACN9ML_25895).
3. Dihydrolipoylprotein <=> Lipoylprotein. Dihydrolipoylprotein + NAD+ <=> Lipoylprotein + NADH + H+ (R03815, EC 1.8.1.4). Catalysed by dihydrolipoyl dehydrogenase: lpdA (ACN9ML_22950).
4. From the substrate of step 2: Glycine + Tetrahydrofolate => Ammonia + 5,10-Methylenetetrahydrofolate. Glycine + Tetrahydrofolate + NAD+ <=> 5,10-Methylenetetrahydrofolate + Ammonia + CO2 + NADH + H+ (R01221, EC 1.4.1.27). Catalysed by glycine cleavage system P protein (glycine dehydrogenase): gcvP; dihydrolipoyl dehydrogenase: lpdA; glycine cleavage system T protein (aminomethyltransferase): gcvT; glycine cleavage system H protein: gcvH (ACN9ML_25475).

Further reactions
Pyruvate + Thiamin diphosphate => 2-(alpha-Hydroxyethyl)thiamine diphosphate. Pyruvate + Thiamin diphosphate <=> 2-(alpha-Hydroxyethyl)thiamine diphosphate + CO2 (R00014, EC 1.2.4.1). Catalysed by pyruvate dehydrogenase E1 component subunit alpha: pdhA (ACN9ML_22435).
2-(alpha-Hydroxyethyl)thiamine diphosphate + Enzyme N6-(lipoyl)lysine <=> [Dihydrolipoyllysine-residue acetyltransferase] S-acetyldihydrolipoyllysine + Thiamin diphosphate (R03270, EC 1.2.4.1). Catalysed by pyruvate dehydrogenase E1 component subunit alpha: pdhA.
Enzyme N6-(dihydrolipoyl)lysine <=> Enzyme N6-(lipoyl)lysine. Enzyme N6-(dihydrolipoyl)lysine + NAD+ <=> Enzyme N6-(lipoyl)lysine + NADH + H+ (R07618, EC 1.8.1.4). Catalysed by dihydrolipoyl dehydrogenase: lpdA.

Modules complete in this genome
Glycine cleavage system (M00621)
Lipoic acid biosynthesis, plants and bacteria, octanoyl-ACP => dihydrolipoyl-E2/H (M00881)
